Organism: Candidatus Methanospirare jalkutatii, genome GCA_025962715.1 (Euryarchaeota); 1 of 5 orthologous groups of one pathway present.

- Lpd, Dihydrolipoyl dehydrogenase (COG1249; EC 1.8.1.4): N2V74_01930 (UYZ40891.1, 473 aa), N2V74_03930 (UYZ40908.1, 473 aa)
  N(6)-[(R)-dihydrolipoyl]-L-lysyl-[protein] + NAD(+) = N(6)-[(R)-lipoyl]-L-lysyl-[protein] + NADH + H(+)
Not found in this genome: GcvP1 (COG0403), GcvP2 (COG1003), GcvT (COG0404), GcvH (COG0509)

Pathway or system: Glycine cleavage.
